Sec pathway in Thiolapillus brandeum Hiromi 1

Genome GCF_000828615.1 (Gammaproteobacteria); 8 of 9 orthologous groups present.

- SecA, Preprotein translocase subunit SecA (COG0653): TBH_RS02940 (WP_041065283.1, 932 aa)
- SecB, Preprotein translocase subunit SecB (COG1952): TBH_RS01770 (WP_041064797.1, 151 aa)
- SecE, Preprotein translocase subunit SecE (COG0690): TBH_RS01520 (WP_041064674.1, 125 aa)
- SecG, Protein translocase subunit SecG (COG1314): TBH_RS06240 (WP_041066626.1, 147 aa)
- SecY, Preprotein translocase subunit SecY (COG0201): TBH_RS01685 (WP_041064746.1, 450 aa)
- Srp, Signal recognition particle GTPase Srp/Ffh (COG0541): TBH_RS08300 (WP_041067459.1, 464 aa)
- FtsY, Signal recognition particle GTPase FtsY (COG0552): TBH_RS10585 (WP_041068217.1, 325 aa)
- YidC, Membrane protein insertase Oxa1/YidC/SpoIIIJ (COG0706): TBH_RS14795 (WP_041069815.1, 555 aa)
Not found in this genome: Oxa1 (COG1422)
